Pathway: alpha-Linolenic acid metabolism - Mycolicibacterium sarraceniae
KEGG pathway msar00592
Organism: Mycolicibacterium sarraceniae (Prokaryotes > Bacteria > Actinomycetota > Mycolicibacterium)
The steps and any description are KEGG's general ones. This genome's genes are matched to them by orthology.
Class: Metabolism > Lipid metabolism

Reactions
* OPC8-CoA => trans-2-Enoyl-OPC8-CoA. OPC8-CoA + FAD <=> trans-2-Enoyl-OPC8-CoA + FADH2 (R07888, EC 1.3.3.6). Catalysed by acyl-CoA oxidase: MSAR_34410.
* 3-Oxo-OPC8-CoA => OPC6-CoA. OPC6-CoA + Acetyl-CoA <=> CoA + 3-Oxo-OPC8-CoA (R07891, EC 2.3.1.16). Catalysed by acetyl-CoA acyltransferase: MSAR_10710, fadA6 (MSAR_10870), ltp1 (MSAR_26310), MSAR_27280, MSAR_47240.
* OPC6-CoA => trans-2-Enoyl-OPC6-CoA. OPC6-CoA + FAD <=> trans-2-Enoyl-OPC6-CoA + FADH2 (R07892, EC 1.3.3.6). Catalysed by acyl-CoA oxidase: MSAR_34410.
* 3-Oxo-OPC6-CoA => OPC4-CoA. OPC4-CoA + Acetyl-CoA <=> CoA + 3-Oxo-OPC6-CoA (R07895, EC 2.3.1.16). Catalysed by acetyl-CoA acyltransferase: MSAR_10710, fadA6, ltp1, MSAR_27280, MSAR_47240.
* OPC4-CoA => trans-2-Enoyl-OPC4-CoA. OPC4-CoA + FAD <=> trans-2-Enoyl-OPC4-CoA + FADH2 (R07896, EC 1.3.3.6). Catalysed by acyl-CoA oxidase: MSAR_34410.
* 3-Oxo-OPC4-CoA => (+)-7-Isojasmonic acid CoA. (+)-7-Isojasmonic acid CoA + Acetyl-CoA <=> CoA + 3-Oxo-OPC4-CoA (R07899, EC 2.3.1.16). Catalysed by acetyl-CoA acyltransferase: MSAR_10710, fadA6, ltp1, MSAR_27280, MSAR_47240.
